L-proline degradation into L-glutamate in Alkalihalophilus pseudofirmus OF4

Class: Amino-acid degradation. Proteins placed by automatic annotation (unreviewed entries).

Sub-pathway: L-glutamate from L-proline
Step 1 of 2: proline dehydrogenase (EC 1.5.5.2). Genes: putA (BpOF4_02605, D3FW56)
  L-proline + a quinone = (S)-1-pyrroline-5-carboxylate + a quinol + H(+) [RHEA:23784]
Step 2 of 2: L-glutamate gamma-semialdehyde dehydrogenase (EC 1.2.1.88). Genes: rocA (BpOF4_02610, D3FW57)
  L-glutamate 5-semialdehyde + NAD(+) + H2O = L-glutamate + NADH + 2 H(+) [RHEA:30235]
